Organism: Rattus norvegicus (translated from human by orthology)
Modification: phosphorylation
Evidence: text mining, prediction, high-throughput screens or automatic expansion of pathway diagrams; not curated as such by hand; the effect may be indirect

Proteins and sites reported downstream:
- Dnm1l: Ser656 [REACH; PMID 27973457]
- Gsk3b: Ser9 [Sparser; PMID 30076958]
- NP+001101811: Ser317 [REACH; PMID 30230261]

Upstream protein: A0A8J8XL70